Organism: Xanthomonas albilineans GPE PC73. Proteins placed by automatic annotation (unreviewed entries).

Sub-pathway: sn-glycerol 3-phosphate from glycerol
Step 1 of 1: glycerol kinase (EC 2.7.1.30). Genes: glpK (XALc_0443, D2UB48)
  glycerol + ATP = sn-glycerol 3-phosphate + ADP + H(+) [RHEA:21644]

Pathway: glycerol degradation via glycerol kinase pathway (polyol metabolism) in Xanthomonas albilineans GPE PC73.
